XMP biosynthesis via de novo pathway in Haloarcula taiwanensis

Class: Purine metabolism. Proteins placed by automatic annotation (unreviewed entries).

Sub-pathway: XMP from IMP
Step 1 of 1: IMP dehydrogenase (EC 1.1.1.205). Genes: guaB (BVU17_06800, A0A2H4ZXN7)
  IMP + NAD(+) + H2O = XMP + NADH + H(+) [RHEA:11708]
